# Vitamin B6 metabolism - Mannheimia sp. USDA-ARS-USMARC-1261
KEGG pathway mvr00750
Organism: Mannheimia sp. USDA-ARS-USMARC-1261 (Prokaryotes > Bacteria > other Gammaproteobacteria > Mannheimia)
The steps and any description are KEGG's general ones. This genome's genes are matched to them by orthology.
Class: Metabolism > Metabolism of cofactors and vitamins

## Reactions
- 2-Oxo-3-hydroxy-4-phosphobutanoate <=> O-Phospho-4-hydroxy-L-threonine. O-Phospho-4-hydroxy-L-threonine + 2-Oxoglutarate <=> 2-Oxo-3-hydroxy-4-phosphobutanoate + L-Glutamate (R05085, EC 2.6.1.52). Catalysed by phosphoserine aminotransferase: X781_11430.
- O-Phospho-4-hydroxy-L-threonine => 4-Hydroxy-L-threonine. O-Phospho-4-hydroxy-L-threonine + H2O <=> 4-Hydroxy-L-threonine + Orthophosphate (R05086, EC 4.2.3.1). Catalysed by threonine synthase: X781_2940.
- Pyridoxal => Pyridoxal phosphate. ATP + Pyridoxal <=> ADP + Pyridoxal phosphate (R00174, EC 2.7.1.35). Catalysed by pyridoxine kinase: X781_21770.
- Pyridoxal phosphate => Pyridoxal. Pyridoxal phosphate + H2O <=> Pyridoxal + Orthophosphate (R00173, EC 3.1.3.74). Catalysed by pyridoxal phosphatase: X781_10700; sugar-phosphatase / pyridoxal phosphatase: X781_15130.
- Pyridoxine => Pyridoxine phosphate. ATP + Pyridoxine <=> ADP + Pyridoxine phosphate (R01909, EC 2.7.1.35). Catalysed by pyridoxine kinase: X781_21770.
- Pyridoxine phosphate => Pyridoxine. Pyridoxine + Orthophosphate <=> Pyridoxine phosphate + H2O (R01911, EC 3.1.3.74). Catalysed by sugar-phosphatase / pyridoxal phosphatase: X781_15130.
- Pyridoxamine => Pyridoxamine phosphate. ATP + Pyridoxamine <=> ADP + Pyridoxamine phosphate (R02493, EC 2.7.1.35). Catalysed by pyridoxine kinase: X781_21770.
